Aromatic amino acid biosynthesis in Yoonia vestfoldensis SMR4r

Genome GCF_002158905.1 (Alphaproteobacteria); 17 of 23 orthologous groups present.

- AroG2, 3-deoxy-D-arabino-heptulosonate 7-phosphate (DAHP) synthase (COG3200; EC 2.5.1.54): LOKVESSMR4R_RS07505 (WP_087207144.1, 456 aa)
- AroB, 3-dehydroquinate synthetase (COG0337; EC 4.2.3.4): LOKVESSMR4R_RS06905 (WP_087206948.1, 370 aa)
- AroQ, 3-dehydroquinate dehydratase (COG0757; EC 4.2.1.10): LOKVESSMR4R_RS07445 (WP_087207124.1, 148 aa)
- AroE, Shikimate 5-dehydrogenase (COG0169; EC 1.1.1.25): LOKVESSMR4R_RS17785 (WP_087211516.1, 275 aa)
- AroK, Shikimate kinase (COG0703; EC 2.7.1.71): LOKVESSMR4R_RS06900 (WP_087206945.1, 185 aa)
- AroA, 5-enolpyruvylshikimate-3-phosphate synthase (COG0128; EC 2.5.1.19): LOKVESSMR4R_RS11025 (WP_087208371.1, 450 aa)
- AroC, Chorismate synthase (COG0082; EC 4.2.3.5): LOKVESSMR4R_RS18040 (WP_087211671.1, 367 aa)
- PheA, Chorismate mutase (COG1605; EC 5.4.99.5): LOKVESSMR4R_RS03300 (WP_237331893.1, 105 aa), LOKVESSMR4R_RS13495 (WP_087209296.1, 98 aa)
- PheA2, Prephenate dehydratase (COG0077; EC 4.2.1.51): LOKVESSMR4R_RS03640 (WP_087206352.1, 282 aa)
- TyrA, Prephenate dehydrogenase (COG0287; EC 1.3.1.12): LOKVESSMR4R_RS02230 (WP_204248706.1, 307 aa)
- TrpE, Anthranilate/para-aminobenzoate synthases component I (COG0147): LOKVESSMR4R_RS00270 (WP_237331863.1, 375 aa), LOKVESSMR4R_RS06200 (WP_087206777.1, 502 aa)
- PabA, Anthranilate/para-aminobenzoate synthase component II (glutamine amidotransferase) (COG0512): LOKVESSMR4R_RS06190 (WP_087206775.1, 193 aa)
- TrpD, Anthranilate phosphoribosyltransferase glycosyltransferase domain (COG0547; EC 2.4.2.18): LOKVESSMR4R_RS06185 (WP_087206774.1, 337 aa)
- TrpF, Phosphoribosylanthranilate isomerase (COG0135; EC 5.3.1.24): LOKVESSMR4R_RS10995 (WP_087208363.1, 213 aa)
- TrpC, Indole-3-glycerol phosphate synthase (COG0134; EC 4.1.1.48): LOKVESSMR4R_RS06175 (WP_087206772.1, 269 aa)
- TrpA, Tryptophan synthase alpha chain (COG0159; EC 4.2.1.20): LOKVESSMR4R_RS10945 (WP_087208348.1, 263 aa)
- TrpB, Tryptophan synthase beta chain (COG0133; EC 4.2.1.20): LOKVESSMR4R_RS10990 (WP_087208361.1, 408 aa)
Not found in this genome: AroGA (COG2876), AroG1 (COG0722), AroD (COG0710), AroK2 (COG1685), AroH (COG4401), TrpB2 (COG1350)
